Fatty acid biosynthesis in Amycolatopsis tolypomycina

Class: Lipid metabolism. Proteins placed by automatic annotation (unreviewed entries).

Member: beta-ketoacyl-[acyl-carrier-protein] synthase III (EC 2.3.1.180). Genes: fabH (SAMN04489727_1814, A0A1H4JE15), fabH (SAMN04489727_2832, A0A1H4QCT1), fabH (SAMN04489727_4854, A0A1H4UWC1), fabH (SAMN04489727_5129, A0A1H4VGS6)
  malonyl-[ACP] + acetyl-CoA + H(+) = 3-oxobutanoyl-[ACP] + CO2 + CoA [RHEA:12080]
Member: 3-oxoacyl-[acyl-carrier-protein] reductase (EC 1.1.1.100). Genes: SAMN04489727_3966 (A0A1H4T031)
  a (3R)-hydroxyacyl-[ACP] + NADP(+) = a 3-oxoacyl-[ACP] + NADPH + H(+) [RHEA:17397]
Member: beta-ketoacyl-[acyl-carrier-protein] synthase I (EC 2.3.1.41); beta-ketoacyl-[acyl-carrier-protein] synthase II (EC 2.3.1.179). Genes: SAMN04489727_2830 (A0A1H4QCW3)
  a fatty acyl-[ACP] + malonyl-[ACP] + H(+) = a 3-oxoacyl-[ACP] + holo-[ACP] + CO2 [RHEA:22836]
  (9Z)-hexadecenoyl-[ACP] + malonyl-[ACP] + H(+) = 3-oxo-(11Z)-octadecenoyl-[ACP] + holo-[ACP] + CO2 [RHEA:55040]
Other members. Genes: acpP (SAMN04489727_2831, A0A1H4QD75)
